fluoroacetate and fluorothreonine biosynthesis in Candidatus Heritagella intestinalis
Subsystem of SRR22360834_bin.10 (ParkinsonLab/Chicken_microbiome), a genome-scale metabolic model of Candidatus Heritagella intestinalis. It holds 11 reactions and 2 genes.

1. Adenosine:phosphate alpha-D-ribosyltransferase, EC 2.4.2.1
   Phosphate + Adenosine <=> Ribose 1-phosphate + Adenine  (cytosol)
   Genes: k141_70396_447_1148

2. Deoxyadenosine:orthophosphate ribosyltransferase, EC 2.4.2.1
   Phosphate + Deoxyadenosine <=> Adenine + deoxyribose-1-phosphate  (cytosol)
   Genes: k141_70396_447_1148

3. Deoxyguanosine:orthophosphate ribosyltransferase, EC 2.4.2.2, 2.4.2.4
   Phosphate + Deoxyguanosine <=> Guanine + deoxyribose-1-phosphate  (cytosol)
   Genes: k141_70396_1607_2800 or k141_70396_447_1148

4. guanosine:phosphate alpha-D-ribosyltransferase, EC 2.4.2.1
   Phosphate + Guanosine <=> Ribose 1-phosphate + Guanine  (cytosol)
   Genes: k141_70396_447_1148

5. inosine:phosphate alpha-D-ribosyltransferase, EC 2.4.2.1
   Phosphate + Inosine <=> Ribose 1-phosphate + HYXN  (cytosol)
   Genes: k141_70396_447_1148

6. Deoxyinosine:orthophosphate ribosyltransferase, EC 2.4.2.2, 2.4.2.4
   Phosphate + Deoxyinosine <=> deoxyribose-1-phosphate + HYXN  (cytosol)
   Genes: k141_70396_1607_2800 or k141_70396_447_1148

7. deoxyuridine:orthophosphate 2-deoxy-D-ribosyltransferase, EC 2.4.2.2, 2.4.2.4
   Phosphate + Deoxyuridine <=> deoxyribose-1-phosphate + Uracil  (cytosol)
   Genes: k141_70396_1607_2800 or k141_70396_447_1148

8. purine-nucleoside:phosphate ribosyltransferase, EC 2.4.2.1
   Phosphate + Nebularine <=> Ribose 1-phosphate + Purine  (cytosol)
   Genes: k141_70396_447_1148

9. N-Ribosylnicotinamide:orthophosphate ribosyltransferase, EC 2.4.2.1
   Phosphate + N-Ribosylnicotinamide => H+ + Ribose 1-phosphate + Nicotinamide  (cytosol)
   Genes: k141_70396_447_1148

10. Nicotinate D-ribonucleoside:orthophosphate ribosyltransferase, EC 2.4.2.1
   Phosphate + Nicotinate D-ribonucleoside => H+ + Ribose 1-phosphate + Niacin  (cytosol)
   Genes: k141_70396_447_1148

11. Xanthosine:orthophosphate ribosyltransferase, EC 2.4.2.1
   Phosphate + Xanthosine => Ribose 1-phosphate + XAN  (cytosol)
   Genes: k141_70396_447_1148